Organism: Marinobacter flavimaris. Proteins placed by automatic annotation (unreviewed entries).

Sub-pathway: acetyl-CoA from acetate
Step 1 of 2: acetate kinase (EC 2.7.2.1). Genes: ackA (DXI23_14760, A0A3D8H0S8)
  acetate + ATP = acetyl phosphate + ADP [RHEA:11352]
Step 2 of 2: phosphate acetyltransferase (EC 2.3.1.8). Genes: DXI23_14755 (A0A3D8GZZ7)
  acetyl-CoA + phosphate = acetyl phosphate + CoA [RHEA:19521]

Pathway: acetyl-CoA biosynthesis (metabolic intermediate biosynthesis) in Marinobacter flavimaris.
